Molybdopterin biosynthesis in Phytophthora infestans T30-4

Class: Cofactor biosynthesis. Proteins placed by automatic annotation (unreviewed entries).

Member: molybdopterin synthase (EC 2.8.1.12). Genes: PITG_11178 (D0NGD0)
  2 [molybdopterin-synthase sulfur-carrier protein]-C-terminal-Gly-aminoethanethioate + cyclic pyranopterin phosphate + H2O = molybdopterin + 2 [molybdopterin-synthase sulfur-carrier protein]-C-terminal Gly-Gly + 2 H(+) [RHEA:26333]
Member: molybdopterin molybdotransferase (EC 2.10.1.1); molybdopterin adenylyltransferase (EC 2.7.7.75). Genes: PITG_12540 (D0NKS7)
  adenylyl-molybdopterin + molybdate = Mo-molybdopterin + AMP + H(+) [RHEA:35047]
  molybdopterin + ATP + H(+) = adenylyl-molybdopterin + diphosphate [RHEA:31331]
